Organism: Petunia axillaris
Source: MapMan bin assignment (PLAZA 5.0)

Genes assigned to this bin (1):
- Peaxi162Scf00004g00224

MapMan bin: RNA processing > organelle machinery > RNA modification > tRNA modification > MnmA pathway > tRNA thiouridylase
Identifier: 16.11.3.1.1.1
Parent bin: RNA processing > organelle machinery > RNA modification > tRNA modification > MnmA pathway
